A KEGG organism pathway
Organism: Pasteurella canis (Prokaryotes > Bacteria > other Gammaproteobacteria > Pasteurella)
Projected from a reference pathway through KEGG orthologs, so not all of it need apply to this organism.

## Reaction sequence 1
Step 1: Phosphoenolpyruvate + CO2 => Oxaloacetate. Orthophosphate + Oxaloacetate <=> H2O + Phosphoenolpyruvate + CO2 (R00345, EC 4.1.1.31). Catalysed by phosphoenolpyruvate carboxylase: ppc (K7G93_000627).
Step 2: Oxaloacetate => (S)-Malate. (S)-Malate + NAD+ <=> Oxaloacetate + NADH + H+ (R00342, EC 1.1.1.37). Catalysed by malate dehydrogenase: mdh (K7G93_000631).

## Reaction sequence 2 (genes listed for only part of it)
Step 1: CO2 + D-Ribulose 1,5-bisphosphate => 3-Phospho-D-glycerate. Reaction R00024. No gene is listed for this step.
Step 2: 3-Phospho-D-glycerate => 3-Phospho-D-glyceroyl phosphate. ATP + 3-Phospho-D-glycerate <=> ADP + 3-Phospho-D-glyceroyl phosphate (R01512, EC 2.7.2.3). Catalysed by phosphoglycerate kinase: pgk (K7G93_001958).
Step 3: 3-Phospho-D-glyceroyl phosphate => D-Glyceraldehyde 3-phosphate. D-Glyceraldehyde 3-phosphate + Orthophosphate + NAD+ <=> 3-Phospho-D-glyceroyl phosphate + NADH + H+ (R01061, EC 1.2.1.12). Catalysed by glyceraldehyde 3-phosphate dehydrogenase (phosphorylating): gap (K7G93_000315).
Step 4: D-Glyceraldehyde 3-phosphate <=> Glycerone phosphate (R01015, EC 5.3.1.1). Catalysed by triosephosphate isomerase (TIM): tpiA (K7G93_001326), tpiA (K7G93_001896).
Step 5: D-Glyceraldehyde 3-phosphate + Glycerone phosphate => D-Fructose 1,6-bisphosphate. D-Fructose 1,6-bisphosphate <=> Glycerone phosphate + D-Glyceraldehyde 3-phosphate (R01068, EC 4.1.2.13). Catalysed by fructose-bisphosphate aldolase, class II: K7G93_001555, fbaA (K7G93_001959).
Step 6: D-Fructose 1,6-bisphosphate => D-Fructose 6-phosphate. D-Fructose 1,6-bisphosphate + H2O <=> D-Fructose 6-phosphate + Orthophosphate (R00762, EC 3.1.3.11). Catalysed by fructose-1,6-bisphosphatase II: glpX (K7G93_001701); fructose-1,6-bisphosphatase I: fbp (K7G93_001078).
Step 7: D-Fructose 6-phosphate + D-Glyceraldehyde 3-phosphate <=> D-Erythrose 4-phosphate + D-Xylulose 5-phosphate (R01067, EC 2.2.1.1). Catalysed by transketolase: tkt (K7G93_001324), tkt (K7G93_001831).
Step 8: D-Erythrose 4-phosphate + Glycerone phosphate => Sedoheptulose 1,7-bisphosphate. Sedoheptulose 1,7-bisphosphate <=> Glycerone phosphate + D-Erythrose 4-phosphate (R01829, EC 4.1.2.13). Catalysed by fructose-bisphosphate aldolase, class II: K7G93_001555, fbaA.
Step 9: From the product of step 7: D-Erythrose 4-phosphate + D-Fructose 6-phosphate => Sedoheptulose 7-phosphate + D-Glyceraldehyde 3-phosphate. Sedoheptulose 7-phosphate + D-Glyceraldehyde 3-phosphate <=> D-Erythrose 4-phosphate + D-Fructose 6-phosphate (R08575, EC 2.2.1.2). Catalysed by transaldolase: tal (K7G93_001325), tal (K7G93_001796).
Step 10: From the product of step 8: Sedoheptulose 1,7-bisphosphate => Sedoheptulose 7-phosphate. Reaction R01845. No gene is listed for this step.
Step 11: Sedoheptulose 7-phosphate + D-Glyceraldehyde 3-phosphate <=> D-Ribose 5-phosphate + D-Xylulose 5-phosphate (R01641, EC 2.2.1.1). Catalysed by transketolase: tkt.
Step 12: D-Ribose 5-phosphate <=> D-Ribulose 5-phosphate (R01056, EC 5.3.1.6). Catalysed by ribose 5-phosphate isomerase A: rpiA (K7G93_001999); ribose 5-phosphate isomerase B: rpiB (K7G93_001331).
Step 13: From the product of step 11: D-Xylulose 5-phosphate => D-Ribulose 5-phosphate. D-Ribulose 5-phosphate <=> D-Xylulose 5-phosphate (R01529, EC 5.1.3.1). Catalysed by ribulose-phosphate 3-epimerase: rpe (K7G93_001814), K7G93_001869.
Step 14: D-Ribulose 5-phosphate => D-Ribulose 1,5-bisphosphate. Reaction R01523. No gene is listed for this step.

## Further reactions
- Oxaloacetate => Phosphoenolpyruvate. ATP + Oxaloacetate <=> ADP + Phosphoenolpyruvate + CO2 (R00341, EC 4.1.1.49). Catalysed by phosphoenolpyruvate carboxykinase (ATP): pckA (K7G93_001639).
- (S)-Malate <=> Pyruvate + CO2. (S)-Malate + NADP+ <=> Pyruvate + CO2 + NADPH + H+ (R00216, EC 1.1.1.40). Catalysed by malate dehydrogenase (oxaloacetate-decarboxylating)(NADP+): K7G93_001257.

The pathway described above: Carbon fixation in photosynthetic organisms - Pasteurella canis
KEGG pathway pcai00710
Class: Metabolism > Energy metabolism

## Modules complete in this genome
- CAM (Crassulacean acid metabolism), dark (M00168)
